RNA polymerase - Flavobacterium ammonificans
KEGG pathway fao03020
Organism: Flavobacterium ammonificans (Prokaryotes > Bacteria > Bacteroidota > Flavobacterium)
Projected from a reference pathway through KEGG orthologs, so not all of it need apply to this organism.
Class: Genetic Information Processing > Transcription

Genes:
- rpoB (SHINM13_00250): DNA-directed RNA polymerase subunit beta [K03043; EC 2.7.7.6]
- rpoC (SHINM13_00240): DNA-directed RNA polymerase subunit beta' [K03046; EC 2.7.7.6]
- rpoA (SHINM13_10310): DNA-directed RNA polymerase subunit alpha [K03040; EC 2.7.7.6]
